A KEGG organism pathway
Organism: Vagococcus xieshaowenii (Prokaryotes > Bacteria > Bacilli > Vagococcus)
The steps and any description are KEGG's general ones. This genome's genes are matched to them by orthology.
Only part of this genome's gene assignments is listed here.

## Reactions
* Benzamide => Benzoate. Benzamide + H2O <=> Benzoate + Ammonia (R05590, EC 3.5.1.4). Catalysed by amidase: E4Z98_03480.

The pathway described above: Aminobenzoate degradation - Vagococcus xieshaowenii
KEGG pathway vac00627
Class: Metabolism > Xenobiotics biodegradation and metabolism
